Organism: Chlamydomonas reinhardtii
Source: MapMan bin assignment (PLAZA 5.0)

Genes assigned to this bin (1):
- CHLRE_01g004500v5 (uncharacterized protein)

MapMan bin: Clade-specific metabolism > Brassicaceae > glucosinolate biosynthesis > methylthioalkylmalate isomerase heterodimer > large subunit
Identifier: 30.1.1.3.1
Parent bin: Clade-specific metabolism > Brassicaceae > glucosinolate biosynthesis > methylthioalkylmalate isomerase heterodimer
